A KEGG organism pathway
Organism: Xanthomonas campestris pv. campestris ATCC 33913 (Prokaryotes > Bacteria > other Gammaproteobacteria > Xanthomonas)
Derived from the reference map by orthology, which does not show that the pathway is active here.

Reactions:
* L-Selenocysteine => L-Alanine + Hydrogen selenide. L-Selenocysteine + Reduced acceptor <=> Hydrogen selenide + L-Alanine + Acceptor (R03599, EC 4.4.1.16). Catalysed by cysteine desulfurase / selenocysteine lyase: nifS (XCC2769).
* Selenate => Adenylyl selenate. ATP + Selenate <=> Diphosphate + Adenylyl selenate (R04929, EC 2.7.7.4). Catalysed by bifunctional enzyme CysN/CysC: nodQ (XCC3171); sulfate adenylyltransferase subunit 2: cysD (XCC3172).
* Se-Methyl-L-selenocysteine => Methaneselenol. Se-Methyl-L-selenocysteine + H2O <=> Pyruvate + Ammonia + Methaneselenol (R09366, EC 4.4.1.1). Catalysed by cystathionine gamma-lyase: metB (XCC0598).
* L-Selenocysteine => L-Selenocystathionine. O-Phosphorylhomoserine + L-Selenocysteine <=> L-Selenocystathionine + Orthophosphate (R04944, EC 2.5.1.48). Catalysed by cystathionine gamma-synthase: metB (XCC2856).
* Selenohomocysteine => L-Selenomethionine. Selenohomocysteine + 5-Methyltetrahydropteroyltri-L-glutamate <=> L-Selenomethionine + Tetrahydropteroyltri-L-glutamate (R09365, EC 2.1.1.13, 2.1.1.14). Catalysed by 5-methyltetrahydrofolate--homocysteine methyltransferase: metH2 (XCC1511), metH1 (XCC1512); 5-methyltetrahydropteroyltriglutamate--homocysteine methyltransferase: metE (XCC0318).
* L-Selenomethionine => Methaneselenol. L-Selenomethionine + H2O <=> Methaneselenol + Ammonia + 2-Oxobutanoate (R04770, EC 4.4.1.1). Catalysed by cystathionine gamma-lyase: metB.
* L-Selenomethionine => Selenomethionyl-tRNA(Met). ATP + L-Selenomethionine + tRNA(Met) <=> AMP + Diphosphate + Selenomethionyl-tRNA(Met) (R04773, EC 6.1.1.10). Catalysed by methionyl-tRNA synthetase: metS (XCC1339).
* L-Selenocysteine => L-Selenocystathionine. O-Succinyl-L-homoserine + L-Selenocysteine <=> L-Selenocystathionine + Succinate (R04946, EC 2.5.1.48). Catalysed by cystathionine gamma-synthase: metB.
* Selenite => Hydrogen selenide. Hydrogen selenide + 3 NADP+ + 3 H2O <=> Selenite + 3 NADPH + 5 H+ (R03596, EC 1.8.1.9). Catalysed by thioredoxin reductase (NADPH): trxB (XCC1084), trxB (XCC1971).
* Methylselenic acid => Methaneselenol. 2 NADPH + 2 H+ + Methylselenic acid <=> 2 NADP+ + 2 H2O + Methaneselenol (R09372, EC 1.8.1.9). Catalysed by thioredoxin reductase (NADPH): trxB.

This pathway is Selenocompound metabolism - Xanthomonas campestris pv. campestris ATCC 33913.
KEGG pathway xcc00450
Class: Metabolism > Metabolism of other amino acids
